One subsystem of EMBL GEMs Thermobifida cellulosilytica TB100, a genome-scale metabolic model of Thermobifida cellulosilytica TB100: 126 reactions and 62 genes.
The model file names no subsystems; reactions are grouped by the subsystem or pathway that their identifiers have in BiGG, VMH, KEGG or MetaCyc, so a group may be only a fragment of its pathway.

- 1,2-Diacyl-sn-glycerol (didodecanoyl, n-C12:0) [periplasm] -> 1,2-Diacyl-sn-glycerol (didodecanoyl, n-C12:0) [cytosol]. 1,2 diacylglycerol transport via flipping (periplasm to cytoplasm, n-C12:0), no gene assigned.
- 1,2-Diacyl-sn-glycerol (ditetradecanoyl, n-C14:0) [periplasm] -> 1,2-Diacyl-sn-glycerol (ditetradecanoyl, n-C14:0) [cytosol]. 1,2 diacylglycerol transport via flipping (periplasm to cytoplasm, n-C14:0), no gene assigned.
- 1,2-Diacyl-sn-glycerol (ditetradec-7-enoyl, n-C14:1) [periplasm] -> 1,2-Diacyl-sn-glycerol (ditetradec-7-enoyl, n-C14:1) [cytosol]. 1,2 diacylglycerol transport via flipping (periplasm to cytoplasm, n-C14:1), no gene assigned.
- 1,2-Diacyl-sn-glycerol (dihexadecanoyl, n-C16:0) [periplasm] -> 1,2-Diacyl-sn-glycerol (dihexadecanoyl, n-C16:0) [cytosol]. 1,2 diacylglycerol transport via flipping (periplasm to cytoplasm, n-C16:0), no gene assigned.
- 1,2-Diacyl-sn-glycerol (dihexadec-9-enoyl, n-C16:1) [periplasm] -> 1,2-Diacyl-sn-glycerol (dihexadec-9-enoyl, n-C16:1) [cytosol]. 1,2 diacylglycerol transport via flipping (periplasm to cytoplasm, n-C16:1), no gene assigned.
- 1,2-Diacyl-sn-glycerol (dioctadecanoyl, n-C18:0) [periplasm] -> 1,2-Diacyl-sn-glycerol (dioctadecanoyl, n-C18:0) [cytosol]. 1,2 diacylglycerol transport via flipping (periplasm to cytoplasm, n-C18:0), no gene assigned.
- 1,2-Diacyl-sn-glycerol (dioctadec-11-enoyl, n-C18:1) [periplasm] -> 1,2-Diacyl-sn-glycerol (dioctadec-11-enoyl, n-C18:1) [cytosol]. 1,2 diacylglycerol transport via flipping (periplasm to cytoplasm, n-C18:1), no gene assigned.
- (R)-Propane-1,2-diol [periplasm] <-> (R)-Propane-1,2-diol [cytosol]. (R)-Propane-1,2-diol facilitated transport (periplasm), no gene assigned.
- 2-Acyl-sn-glycero-3-phosphoethanolamine (n-C12:0) [periplasm] -> 2-Acyl-sn-glycero-3-phosphoethanolamine (n-C12:0) [cytosol]. 2-Acyl-sn-glycero-3-phosphoethanolamine (n-C12:0) transporter via facilitated diffusion (periplasm), no gene assigned.
- 2-Acyl-sn-glycero-3-phosphoethanolamine (n-C14:0) [periplasm] -> 2-Acyl-sn-glycero-3-phosphoethanolamine (n-C14:0) [cytosol]. 2-Acyl-sn-glycero-3-phosphoethanolamine (n-C14:0) transporter via facilitated diffusion (periplasm), no gene assigned.
- 2-Acyl-sn-glycero-3-phosphoethanolamine (n-C14:1) [periplasm] -> 2-Acyl-sn-glycero-3-phosphoethanolamine (n-C14:1) [cytosol]. 2-Acyl-sn-glycero-3-phosphoethanolamine (n-C14:1) transporter via facilitated diffusion (periplasm), no gene assigned.
- 2-Acyl-sn-glycero-3-phosphoethanolamine (n-C16:0) [periplasm] -> 2-Acyl-sn-glycero-3-phosphoethanolamine (n-C16:0) [cytosol]. 2-Acyl-sn-glycero-3-phosphoethanolamine (n-C16:0) transporter via facilitated diffusion (periplasm), no gene assigned.
- 2-Acyl-sn-glycero-3-phosphoethanolamine (n-C16:1) [periplasm] -> 2-Acyl-sn-glycero-3-phosphoethanolamine (n-C16:1) [cytosol]. 2-Acyl-sn-glycero-3-phosphoethanolamine (n-C16:1) transporter via facilitated diffusion (periplasm), no gene assigned.
- 2-Acyl-sn-glycero-3-phosphoethanolamine (n-C18:0) [periplasm] -> 2-Acyl-sn-glycero-3-phosphoethanolamine (n-C18:0) [cytosol]. 2-Acyl-sn-glycero-3-phosphoethanolamine (n-C18:0) transporter via facilitated diffusion (periplasm), no gene assigned.
- 2-Acyl-sn-glycero-3-phosphoethanolamine (n-C18:1) [periplasm] -> 2-Acyl-sn-glycero-3-phosphoethanolamine (n-C18:1) [cytosol]. 2-Acyl-sn-glycero-3-phosphoethanolamine (n-C18:1) transporter via facilitated diffusion (periplasm), no gene assigned.
- 2-Acyl-sn-glycero-3-phosphoglycerol (n-C12:0) [periplasm] -> 2-Acyl-sn-glycero-3-phosphoglycerol (n-C12:0) [cytosol]. 2-Acyl-sn-glycero-3-phosphoglycerol (n-C12:0) transporter via facilitated diffusion (periplasm), no gene assigned.
- 2-Acyl-sn-glycero-3-phosphoglycerol (n-C14:0) [periplasm] -> 2-Acyl-sn-glycero-3-phosphoglycerol (n-C14:0) [cytosol]. 2-Acyl-sn-glycero-3-phosphoglycerol (n-C14:0) transporter via facilitated diffusion (periplasm), no gene assigned.
- 2-Acyl-sn-glycero-3-phosphoglycerol (n-C14:1) [periplasm] -> 2-Acyl-sn-glycero-3-phosphoglycerol (n-C14:1) [cytosol]. 2-Acyl-sn-glycero-3-phosphoglycerol (n-C14:1) transporter via facilitated diffusion (periplasm), no gene assigned.
- 2-Acyl-sn-glycero-3-phosphoglycerol (n-C16:1) [periplasm] -> 2-Acyl-sn-glycero-3-phosphoglycerol (n-C16:1) [cytosol]. 2-Acyl-sn-glycero-3-phosphoglycerol (n-C16:1) transporter via facilitated diffusion (periplasm), no gene assigned.
- 2-Acyl-sn-glycero-3-phosphoglycerol (n-C18:1) [periplasm] -> 2-Acyl-sn-glycero-3-phosphoglycerol (n-C18:1) [cytosol]. 2-Acyl-sn-glycero-3-phosphoglycerol (n-C18:1) transporter via facilitated diffusion (periplasm), no gene assigned.
- H+ [periplasm] + 2-Dehydro-D-gluconate [periplasm] -> H+ [cytosol] + 2-Dehydro-D-gluconate [cytosol]. 2DHGLCNkt tpp, no gene assigned.
- H+ [periplasm] + 3,4-Dihydroxybenzoate [periplasm] <-> H+ [cytosol] + 3,4-Dihydroxybenzoate [cytosol]. 3,4DHBZ1t LPAREN pp RPAREN, encoded by WP_068755871.1.
- H+ [periplasm] + 4-Hydroxybenzaldehyde [periplasm] -> H+ [cytosol] + 4-Hydroxybenzaldehyde [cytosol]. 4-hydroxybenzoaldehyde transport in via proton symport  (periplasm), no gene assigned.
- H+ [periplasm] + 4-Hydroxyphenylacetate [periplasm] -> H+ [cytosol] + 4-Hydroxyphenylacetate [cytosol]. 4 hydroxyphenylacetate transport in via proton symport periplasm, encoded by WP_068753282.1.
- Phosphoenolpyruvate [cytosol] + N-Acetylmuramate [periplasm] -> N-acetylmuramate 6-phosphate [cytosol] + Pyruvate [cytosol]. N-acetylmuramate transport via PEP:Pyr PTS (periplasm), no gene assigned.
- H+ [periplasm] + Pyruvate [periplasm] <-> H+ [cytosol] + Pyruvate [cytosol]. Pyruvate reversible transport via proton symport (periplasm), encoded by WP_068756892.1.
- Acetate [periplasm] + H+ [periplasm] <-> Acetate [cytosol] + H+ [cytosol]. Acetate reversible transport via proton symport (periplasm), encoded by WP_068756892.1.
- Acetate [periplasm] + Sodium [periplasm] <-> Acetate [cytosol] + Sodium [cytosol]. Na+/Acetate symport (periplasm), encoded by WP_068756892.1.
- ATP [cytosol] + H2O [cytosol] + D-Alanyl-D-alanine [periplasm] -> ADP [cytosol] + D-Alanyl-D-alanine [cytosol] + H+ [cytosol] + Phosphate [cytosol]. D-alanyl-D-alanine (DalaDala) transport via ABC system (periplasm), encoded by (WP_068755426.1 and WP_068756073.1 and WP_083948109.1 and WP_083948110.1) or (WP_068755426.1 and WP_068756073.1 and WP_068756081.1 and WP_083948109.1 and WP_083948110.1) or (WP_068755426.1 and WP_068756073.1 and WP_068756083.1 and WP_083948109.1 and WP_083948110.1) or (WP_068756073.1 and WP_068756081.1 and WP_068756083.1 and WP_083948109.1 and WP_083948110.1).
- Arsenite [cytosol] + Sodium [periplasm] -> Sodium [cytosol] + Arsenite [periplasm]. Arsenite transporter via sodium antiport (periplasm), no gene assigned.
- H+ [periplasm] + Arsenate [periplasm] <-> Arsenate [cytosol] + H+ [cytosol]. Arsenate reversible transport via symport (periplasm), encoded by WP_068756532.1.
- ATP [cytosol] + H2O [cytosol] + Butanesulfonate [periplasm] -> ADP [cytosol] + Butanesulfonate [cytosol] + H+ [cytosol] + Phosphate [cytosol]. Butanesulfonate transport via ABC system (periplasm), encoded by (WP_068755768.1 and WP_068755769.1 and WP_068755770.1) or (WP_068755778.1 and WP_068755782.1 and WP_068755784.1).
- Butyrate (n-C4:0) [periplasm] + H+ [periplasm] <-> Butyrate (n-C4:0) [cytosol] + H+ [cytosol]. Butyrate transport via proton symport, reversible (periplasm), encoded by WP_068756892.1.
- Butyrate (n-C4:0) [periplasm] + Sodium [periplasm] -> Butyrate (n-C4:0) [cytosol] + Sodium [cytosol]. Butyrate transport via sodium symport (periplasm), encoded by WP_068756892.1.
- H+ [periplasm] + Benzoate [periplasm] -> H+ [cytosol] + Benzoate [cytosol]. Benzoate transport in via proton symport (periplasm), encoded by WP_068755871.1.
- ATP [cytosol] + H2O [cytosol] + Calcium [periplasm] -> ADP [cytosol] + Calcium [cytosol] + H+ [cytosol] + Phosphate [cytosol]. Calcium transport via ABC system (periplasm) (EC 3.6.3.8), encoded by WP_068757319.1 or WP_068758615.1.
- Phosphoenolpyruvate [cytosol] + Cellobiose [extracellular space] -> Pyruvate [cytosol] + 6pgg c [cytosol]. Cellobiose transport via PEPPyr PTS, no gene assigned.
- ATP [cytosol] + H2O [cytosol] + Cys-Gly [periplasm] -> ADP [cytosol] + Cys-Gly [cytosol] + H+ [cytosol] + Phosphate [cytosol]. L-Cysteinylglycine (Cys-Gly) transport via ABC system (periplasm), encoded by (WP_068755426.1 and WP_068756073.1 and WP_083948109.1 and WP_083948110.1) or (WP_068755426.1 and WP_068756073.1 and WP_068756081.1 and WP_083948109.1 and WP_083948110.1) or (WP_068755426.1 and WP_068756073.1 and WP_068756083.1 and WP_083948109.1 and WP_083948110.1) or (WP_068756073.1 and WP_068756081.1 and WP_068756083.1 and WP_083948109.1 and WP_083948110.1).
- Choline [periplasm] + H+ [periplasm] -> Choline [cytosol] + H+ [cytosol]. Choline transport via proton symport (periplasm), encoded by WP_083948000.1.
- CO2 [periplasm] <-> CO2 [cytosol]. CO2 transporter via diffusion (periplasm), spontaneous (no gene).
- ATP [cytosol] + H2O [cytosol] + Ethanesulfonate [periplasm] -> ADP [cytosol] + Ethanesulfonate [cytosol] + H+ [cytosol] + Phosphate [cytosol]. Ethanesulfonate transport via ABC system (periplasm), encoded by (WP_068755768.1 and WP_068755769.1 and WP_068755770.1) or (WP_068755778.1 and WP_068755782.1 and WP_068755784.1).
- Ethanol [periplasm] <-> Ethanol [cytosol]. Ethanol reversible transport via diffusion (periplasm), spontaneous (no gene).
- GTP [cytosol] + H2O [cytosol] + Fe2+ [periplasm] -> Fe2+ [cytosol] + GDP [cytosol] + H+ [cytosol] + Phosphate [cytosol]. Iron (II) transport via ABC system (GTP) (periplasm), encoded by WP_068757754.1.
- GTP [cytosol] + H2O [cytosol] + Fe3+ [periplasm] -> Fe3+ [cytosol] + GDP [cytosol] + H+ [cytosol] + Phosphate [cytosol]. Iron (III) transport via ABC system (GTP) (periplasm), encoded by WP_068757754.1.
- ATP [cytosol] + Enterochelin [cytosol] + H2O [cytosol] -> ADP [cytosol] + H+ [cytosol] + Phosphate [cytosol] + Enterochelin [periplasm]. Enterochelin transport2 via ABC system periplasm, encoded by WP_068757192.1 or WP_083947972.1.
- Enterochelin [cytosol] + H+ [periplasm] -> H+ [cytosol] + Enterochelin [periplasm]. Enterochelin transport (secretion), encoded by WP_068754517.1 or WP_083948081.1.
- Formate [cytosol] -> Formate [periplasm]. Formate transport via diffusion (cytoplasm to periplasm), no gene assigned.
- D-Galacturonate [periplasm] + H+ [periplasm] <-> D-Galacturonate [cytosol] + H+ [cytosol]. D-galacturonate transport via proton symport, reversible (periplasm), encoded by WP_068756379.1.
- D-Glucose [periplasm] + H+ [periplasm] -> D-Glucose [cytosol] + H+ [cytosol]. D-glucose transport in via proton symport (periplasm), encoded by WP_068755305.1.
- D-Glucuronate [periplasm] + H+ [periplasm] <-> D-Glucuronate [cytosol] + H+ [cytosol]. D-glucuronate transport via proton symport, reversible (periplasm), encoded by WP_068756379.1.
- Glycolate [periplasm] + H+ [periplasm] <-> Glycolate [cytosol] + H+ [cytosol]. Glycolate transport via proton symport, reversible (periplasm), no gene assigned.
- Glycolate [periplasm] + Sodium [periplasm] -> Glycolate [cytosol] + Sodium [cytosol]. Glycolate transport via sodium symport (periplasm), encoded by WP_068756892.1.
- Glycerol [cytosol] <-> Glycerol [periplasm]. Glycerol transport via channel (periplasm), spontaneous (no gene).
- Guanine [periplasm] <-> Guanine [cytosol]. Guanine transport via diffusion (periplasm), no gene assigned.
- H2O [periplasm] <-> H2O [cytosol]. H2O transport via diffusion (periplasm), spontaneous (no gene).
- H2 [periplasm] <-> H2 [cytosol]. Hydrogen transport diffusion (periplasm), spontaneous (no gene).
- H+ [periplasm] + Hexanoate (n-C6:0) [periplasm] <-> H+ [cytosol] + Hexanoate (n-C6:0) [cytosol]. Hexanoate transport via proton symport, reversible (periplasm), no gene assigned.
- ATP [cytosol] + H2O [cytosol] + L-Isoleucine [periplasm] -> ADP [cytosol] + H+ [cytosol] + L-Isoleucine [cytosol] + Phosphate [cytosol]. L-isoleucine transport via ABC system (periplasm), encoded by WP_068755279.1 and WP_068757387.1 and WP_068757389.1 and WP_068757391.1 and WP_068757393.1.
- ATP [cytosol] + H2O [cytosol] + Isethionic acid [periplasm] -> ADP [cytosol] + H+ [cytosol] + Isethionic acid [cytosol] + Phosphate [cytosol]. Isethionate transport via ABC system (periplasm), encoded by (WP_068755768.1 and WP_068755769.1 and WP_068755770.1) or (WP_068755778.1 and WP_068755782.1 and WP_068755784.1).
- ATP [cytosol] + H2O [cytosol] + L-Leucine [periplasm] -> ADP [cytosol] + H+ [cytosol] + L-Leucine [cytosol] + Phosphate [cytosol]. L-leucine transport via ABC system (periplasm), encoded by (WP_068755281.1 and WP_068755746.1 and WP_068755934.1 and WP_068757389.1) or (WP_068755279.1 and WP_068757387.1 and WP_068757389.1 and WP_068757391.1 and WP_068757393.1) or (WP_068757244.1 and WP_068757247.1 and WP_068757249.1 and WP_068757610.1 and WP_068757615.1).
- Methanol [periplasm] <-> Methanol [cytosol]. Methanol reversible transport via diffusion (periplasm), spontaneous (no gene).
- H+ [periplasm] + Mn2+ [periplasm] -> H+ [cytosol] + Mn2+ [cytosol]. Manganese (Mn+2) transport in via proton symport (periplasm), encoded by WP_068755313.1 and WP_068755315.1 and WP_068755316.1.
- ATP [cytosol] + H2O [cytosol] + Methanesulfonate [periplasm] -> ADP [cytosol] + H+ [cytosol] + Methanesulfonate [cytosol] + Phosphate [cytosol]. Methanesulfonate transport via ABC system (periplasm), encoded by (WP_068755768.1 and WP_068755769.1 and WP_068755770.1) or (WP_068755778.1 and WP_068755782.1 and WP_068755784.1).
- H+ [periplasm] + Nitrate [periplasm] -> H+ [cytosol] + Nitrate [cytosol]. Nitrate transport in via proton symport (periplasm), no gene assigned.
- ATP [cytosol] + H2O [cytosol] + 1,2-didodecanoyl-sn-glycerol 3-phosphate [cytosol] -> ADP [cytosol] + H+ [cytosol] + Phosphate [cytosol] + 1,2-didodecanoyl-sn-glycerol 3-phosphate [periplasm]. Phosphatidate transport via ABC system (n-C12:0, periplasm), encoded by WP_068757554.1 or WP_068757719.1.
- ATP [cytosol] + H2O [cytosol] + 1,2-ditetradecanoyl-sn-glycerol 3-phosphate [cytosol] -> ADP [cytosol] + H+ [cytosol] + Phosphate [cytosol] + 1,2-ditetradecanoyl-sn-glycerol 3-phosphate [periplasm]. Phosphatidate transport via ABC system (n-C14:0, periplasm), encoded by WP_068757554.1 or WP_068757719.1.
- ATP [cytosol] + H2O [cytosol] + 1,2-ditetradec-7-enoyl-sn-glycerol 3-phosphate [cytosol] -> ADP [cytosol] + H+ [cytosol] + Phosphate [cytosol] + 1,2-ditetradec-7-enoyl-sn-glycerol 3-phosphate [periplasm]. Phosphatidate transport via ABC system (n-C14:1, periplasm), encoded by WP_068757554.1 or WP_068757719.1.
- ATP [cytosol] + H2O [cytosol] + 1,2-dihexadecanoyl-sn-glycerol 3-phosphate [cytosol] -> ADP [cytosol] + H+ [cytosol] + Phosphate [cytosol] + 1,2-dihexadecanoyl-sn-glycerol 3-phosphate [periplasm]. Phosphatidate transport via ABC system (n-C16:0, periplasm), encoded by WP_068757554.1 or WP_068757719.1.
- ATP [cytosol] + H2O [cytosol] + 1,2-dihexadec-9-enoyl-sn-glycerol 3-phosphate [cytosol] -> ADP [cytosol] + H+ [cytosol] + Phosphate [cytosol] + 1,2-dihexadec-9-enoyl-sn-glycerol 3-phosphate [periplasm]. Phosphatidate transport via ABC system (n-C16:1, periplasm), encoded by WP_068757554.1 or WP_068757719.1.
- ATP [cytosol] + H2O [cytosol] + 1,2-dioctadecanoyl-sn-glycerol 3-phosphate [cytosol] -> ADP [cytosol] + H+ [cytosol] + Phosphate [cytosol] + 1,2-dioctadecanoyl-sn-glycerol 3-phosphate [periplasm]. Phosphatidate transport via ABC system (n-C18:0, periplasm), encoded by WP_068757554.1 or WP_068757719.1.
- ATP [cytosol] + H2O [cytosol] + 1,2-dioctadec-11-enoyl-sn-glycerol 3-phosphate [cytosol] -> ADP [cytosol] + H+ [cytosol] + Phosphate [cytosol] + 1,2-dioctadec-11-enoyl-sn-glycerol 3-phosphate [periplasm]. Phosphatidate transport via ABC system (n-C18:1, periplasm), encoded by WP_068757554.1 or WP_068757719.1.
- H+ [periplasm] + Phenylacetaldehyde [periplasm] <-> H+ [cytosol] + Phenylacetaldehyde [cytosol]. Phenylacetaldehyde reversible transport via proton symport (periplasm), no gene assigned.
- Sodium [periplasm] + Phenylacetic acid [periplasm] <-> Sodium [cytosol] + Phenylacetic acid [cytosol]. Phenylacetic acid transport via sodium symport MSF, no gene assigned.
- ATP [cytosol] + H2O [cytosol] + Phosphatidylethanolamine (didodecanoyl, n-C12:0) [cytosol] -> ADP [cytosol] + H+ [cytosol] + Phosphate [cytosol] + Phosphatidylethanolamine (didodecanoyl, n-C12:0) [periplasm]. Phosphatidylethanolamine transport via ABC system (n-C12:0, periplasm), encoded by WP_068757192.1 or WP_068757554.1 or WP_068757719.1.
- ATP [cytosol] + H2O [cytosol] + Phosphatidylethanolamine (ditetradecanoyl, n-C14:0) [cytosol] -> ADP [cytosol] + H+ [cytosol] + Phosphate [cytosol] + Phosphatidylethanolamine (ditetradecanoyl, n-C14:0) [periplasm]. Phosphatidylethanolamine transport via ABC system (n-C14:0, periplasm), encoded by WP_068757554.1 or WP_068757719.1.
- ATP [cytosol] + H2O [cytosol] + Phosphatidylethanolamine (ditetradec-7-enoyl, n-C14:1) [cytosol] -> ADP [cytosol] + H+ [cytosol] + Phosphate [cytosol] + Phosphatidylethanolamine (ditetradec-7-enoyl, n-C14:1) [periplasm]. Phosphatidylethanolamine transport via ABC system (n-C14:1, periplasm), encoded by WP_068757554.1 or WP_068757719.1.
- ATP [cytosol] + H2O [cytosol] + Phosphatidylethanolamine (dihexadecanoyl, n-C16:0) [cytosol] -> ADP [cytosol] + H+ [cytosol] + Phosphate [cytosol] + Phosphatidylethanolamine (dihexadecanoyl, n-C16:0) [periplasm]. Phosphatidylethanolamine transport via ABC system (n-C16:0, periplasm), encoded by WP_068757192.1 or WP_068757554.1 or WP_068757719.1.
- ATP [cytosol] + H2O [cytosol] + Phosphatidylethanolamine (dihexadec-9enoyl, n-C16:1) [cytosol] -> ADP [cytosol] + H+ [cytosol] + Phosphate [cytosol] + Phosphatidylethanolamine (dihexadec-9enoyl, n-C16:1) [periplasm]. Phosphatidylethanolamine transport via ABC system (n-C16:1, periplasm), encoded by WP_068757192.1 or WP_068757554.1 or WP_068757719.1.
- ATP [cytosol] + H2O [cytosol] + Phosphatidylethanolamine (dioctadecanoyl, n-C18:0) [cytosol] -> ADP [cytosol] + H+ [cytosol] + Phosphate [cytosol] + Phosphatidylethanolamine (dioctadecanoyl, n-C18:0) [periplasm]. Phosphatidylethanolamine transport via ABC system (n-C18:0, periplasm), encoded by WP_068757192.1 or WP_068757554.1 or WP_068757719.1.
- ATP [cytosol] + H2O [cytosol] + Phosphatidylethanolamine (dioctadec-11-enoyl, n-C18:1) [cytosol] -> ADP [cytosol] + H+ [cytosol] + Phosphate [cytosol] + Phosphatidylethanolamine (dioctadec-11-enoyl, n-C18:1) [periplasm]. Phosphatidylethanolamine transport via ABC system (n-C18:1, periplasm), encoded by WP_068757192.1 or WP_068757554.1 or WP_068757719.1.
- ATP [cytosol] + H2O [cytosol] + Phosphatidylglycerol (didodecanoyl, n-C12:0) [cytosol] -> ADP [cytosol] + H+ [cytosol] + Phosphate [cytosol] + Phosphatidylglycerol (didodecanoyl, n-C12:0) [periplasm]. Phosphatidylglycerol transport via ABC system (n-C12:0, periplasm), encoded by WP_068757554.1 or WP_068757719.1.
- ATP [cytosol] + H2O [cytosol] + Phosphatidylglycerol (ditetradecanoyl, n-C14:0) [cytosol] -> ADP [cytosol] + H+ [cytosol] + Phosphate [cytosol] + Phosphatidylglycerol (ditetradecanoyl, n-C14:0) [periplasm]. Phosphatidylglycerol transport via ABC system (n-C14:0, periplasm), encoded by WP_068757554.1 or WP_068757719.1.
- ATP [cytosol] + H2O [cytosol] + Phosphatidylglycerol (ditetradec-7-enoyl, n-C14:1) [cytosol] -> ADP [cytosol] + H+ [cytosol] + Phosphate [cytosol] + Phosphatidylglycerol (ditetradec-7-enoyl, n-C14:1) [periplasm]. Phosphatidylglycerol transport via ABC system (n-C14:1, periplasm), encoded by WP_068757554.1 or WP_068757719.1.
- ATP [cytosol] + H2O [cytosol] + Phosphatidylglycerol (dihexadecanoyl, n-C16:0) [cytosol] -> ADP [cytosol] + H+ [cytosol] + Phosphate [cytosol] + Phosphatidylglycerol (dihexadecanoyl, n-C16:0) [periplasm]. Phosphatidylglycerol transport via ABC system (n-C16:0, periplasm), encoded by WP_068757554.1 or WP_068757719.1.
- ATP [cytosol] + H2O [cytosol] + Phosphatidylglycerol (dihexadec-9-enoyl, n-C16:1) [cytosol] -> ADP [cytosol] + H+ [cytosol] + Phosphate [cytosol] + Phosphatidylglycerol (dihexadec-9-enoyl, n-C16:1) [periplasm]. Phosphatidylglycerol transport via ABC system (n-C16:1, periplasm), encoded by WP_068757554.1 or WP_068757719.1.
- ATP [cytosol] + H2O [cytosol] + Phosphatidylglycerol (dioctadecanoyl, n-C18:0) [cytosol] -> ADP [cytosol] + H+ [cytosol] + Phosphate [cytosol] + Phosphatidylglycerol (dioctadecanoyl, n-C18:0) [periplasm]. Phosphatidylglycerol transport via ABC system (n-C18:0, periplasm), encoded by WP_068757554.1 or WP_068757719.1.
- ATP [cytosol] + H2O [cytosol] + Phosphatidylglycerol (dioctadec-11-enoyl, n-C18:1) [cytosol] -> ADP [cytosol] + H+ [cytosol] + Phosphate [cytosol] + Phosphatidylglycerol (dioctadec-11-enoyl, n-C18:1) [periplasm]. Phosphatidylglycerol transport via ABC system (n-C18:1, periplasm), encoded by WP_068757554.1 or WP_068757719.1.
- ATP [cytosol] + H2O [cytosol] + Phosphatidylglycerophosphate (dihexadecanoyl, n-C16:0) [cytosol] -> ADP [cytosol] + H+ [cytosol] + Phosphate [cytosol] + Phosphatidylglycerophosphate (dihexadecanoyl, n-C16:0) [periplasm]. Phosphatidylglycerophosphate transport via ABC system (n-C16:0, periplasm), encoded by WP_068757192.1 or WP_068757554.1 or WP_068757719.1.
- ATP [cytosol] + H2O [cytosol] + Phosphatidylglycerophosphate (dioctadecanoyl, n-C18:0) [cytosol] -> ADP [cytosol] + H+ [cytosol] + Phosphate [cytosol] + Phosphatidylglycerophosphate (dioctadecanoyl, n-C18:0) [periplasm]. Phosphatidylglycerophosphate transport via ABC system (n-C18:0, periplasm), encoded by WP_068757192.1 or WP_068757554.1 or WP_068757719.1.
- ATP [cytosol] + H2O [cytosol] + Protoheme [cytosol] -> ADP [cytosol] + H+ [cytosol] + Phosphate [cytosol] + Protoheme [periplasm]. Protoheme transport via ABC system (periplasm) (EC 3.6.3.41), no gene assigned.
- H2O [cytosol] + Diphosphate [cytosol] -> 2 Phosphate [cytosol] + H+ [periplasm]. Inorganic diphosphatase (one proton translocation) (periplasm) (EC 3.6.1.1), encoded by WP_083947925.1.
- H+ [periplasm] + Propionate (n-C3:0) [periplasm] -> H+ [cytosol] + Propionate (n-C3:0) [cytosol]. H+/Propionate symporter (periplasm), encoded by WP_068756892.1.
- Sodium [periplasm] + Propionate (n-C3:0) [periplasm] -> Sodium [cytosol] + Propionate (n-C3:0) [cytosol]. Na+/Propionate symporter (periplasm), encoded by WP_068756158.1 or WP_068756892.1.
- ATP [cytosol] + H2O [cytosol] + L-Proline [periplasm] -> ADP [cytosol] + H+ [cytosol] + Phosphate [cytosol] + L-Proline [cytosol]. L-proline transport via ABC system (periplasm), encoded by WP_068757244.1 and WP_068757247.1 and WP_068757249.1 and WP_068757610.1 and WP_068757615.1.
- H+ [periplasm] + L-Proline [periplasm] <-> H+ [cytosol] + L-Proline [cytosol]. L-proline reversible transport via proton symport (periplasm), no gene assigned.
- ATP [cytosol] + H2O [cytosol] + L-Prolinylglycine [periplasm] -> ADP [cytosol] + H+ [cytosol] + Phosphate [cytosol] + L-Prolinylglycine [cytosol]. L-Prolinylglycine (Pro-Gly) transport via ABC system (periplasm), encoded by (WP_068755426.1 and WP_068756073.1 and WP_083948109.1 and WP_083948110.1) or (WP_068755426.1 and WP_068756073.1 and WP_068756081.1 and WP_083948109.1 and WP_083948110.1) or (WP_068755426.1 and WP_068756073.1 and WP_068756083.1 and WP_083948109.1 and WP_083948110.1) or (WP_068756073.1 and WP_068756081.1 and WP_068756083.1 and WP_083948109.1 and WP_083948110.1).
- Sodium [periplasm] + L-Proline [periplasm] -> Sodium [cytosol] + L-Proline [cytosol]. Na+/Proline-L symporter (periplasm), encoded by WP_068756158.1.
- ATP [cytosol] + H2O [cytosol] + Putrescine [periplasm] -> ADP [cytosol] + H+ [cytosol] + Phosphate [cytosol] + Putrescine [cytosol]. Putrescine transport via ABC system (periplasm) (EC 3.6.3.31), encoded by WP_068753641.1.
- Sodium [periplasm] + Pyruvate [periplasm] -> Sodium [cytosol] + Pyruvate [cytosol]. Pyruvate transport via sodium symport, encoded by WP_068756892.1.
- ATP [cytosol] + H2O [cytosol] + Salmochelin-S4 [cytosol] -> ADP [cytosol] + H+ [cytosol] + Phosphate [cytosol] + Salmochelin-S4 [periplasm]. Salmochelin S4 transport via ABC system periplasm, encoded by WP_068757192.1 or WP_083947972.1.
- H+ [periplasm] + L-Serine [periplasm] <-> H+ [cytosol] + L-Serine [cytosol]. L-serine reversible transport via proton symport (periplasm), no gene assigned.
- Spermidine [cytosol] + H+ [periplasm] -> H+ [cytosol] + Spermidine [periplasm]. Spermidine transport out via proton antiport (periplasm), encoded by WP_068752884.1.
- ATP [cytosol] + H2O [cytosol] + Sulfoacetate [periplasm] -> ADP [cytosol] + H+ [cytosol] + Phosphate [cytosol] + Sulfoacetate [cytosol]. Sulfoacetate transport via ABC system (periplasm), encoded by WP_068755778.1 and WP_068755782.1 and WP_068755784.1.
- ATP [cytosol] + H2O [cytosol] + Taurine [periplasm] -> ADP [cytosol] + H+ [cytosol] + Phosphate [cytosol] + Taurine [cytosol]. Taurine transport via ABC system (periplasm) (EC 3.6.3.36), encoded by (WP_068755768.1 and WP_068755769.1 and WP_068755770.1) or (WP_068755778.1 and WP_068755782.1 and WP_068755784.1).
- L-Threonine [cytosol] + H+ [periplasm] -> H+ [cytosol] + L-Threonine [periplasm]. L-threonine efflux transport via proton antiport (periplasm), encoded by WP_068754717.1.
- Toluene [periplasm] <-> Toluene [cytosol]. Toluene transport via diffusion, no gene assigned.
- H+ [periplasm] + 4-Hydroxybenzoate [periplasm] <-> 4-Hydroxybenzoate [cytosol] + H+ [cytosol]. UHBZ1t LPAREN pp RPAREN, encoded by WP_068755871.1.
- H+ [periplasm] + Uracil [periplasm] -> H+ [cytosol] + Uracil [cytosol]. Uracil transport in via proton symport (periplasm), encoded by WP_068755671.1.
- Urea [periplasm] <-> Urea [cytosol]. Urea transport via facilitate diffusion (periplasm), no gene assigned.
- ATP [cytosol] + H2O [cytosol] + L-Valine [periplasm] -> ADP [cytosol] + H+ [cytosol] + Phosphate [cytosol] + L-Valine [cytosol]. L-valine transport via ABC system (periplasm), encoded by WP_068755279.1 and WP_068757387.1 and WP_068757389.1 and WP_068757391.1 and WP_068757393.1.
- L-Arabinose [periplasm] + H+ [periplasm] <-> L-Arabinose [cytosol] + H+ [cytosol]. L-arabinose transport via proton symport (periplasm), encoded by WP_083948250.1.
- L-Arabinose [cytosol] + H+ [periplasm] -> H+ [cytosol] + L-Arabinose [periplasm]. L-arabinose transport via proton antiport (periplasm), encoded by WP_068757308.1.
- ATP [cytosol] + H2O [cytosol] + L-Arginine [periplasm] -> ADP [cytosol] + L-Arginine [cytosol] + H+ [cytosol] + Phosphate [cytosol]. L-arginine transport via ABC system (periplasm) (EC 3.6.3.21), encoded by WP_068753273.1 and WP_068753274.1.
- L-Arginine [cytosol] + H+ [periplasm] -> H+ [cytosol] + L-Arginine [periplasm]. L-arginine transport out via proton antiport (cytoplasm to periplasm), encoded by WP_068755963.1.
- ATP [cytosol] + H2O [cytosol] + L-Cysteine [periplasm] -> ADP [cytosol] + L-Cysteine [cytosol] + H+ [cytosol] + Phosphate [cytosol]. L-cysteine uptake via ABC system (periplasm) (EC 3.6.3.21), encoded by WP_068753273.1 and WP_068753599.1 and WP_083947876.1.
- L-Cysteine [cytosol] -> L-Cysteine [periplasm]. L-cysteine export via facilitated transport, encoded by WP_068755639.1.
- H+ [periplasm] + D Arabinose [periplasm] -> H+ [cytosol] + D Arabinose [cytosol]. D-arabinose transport via proton symport (periplasm), encoded by WP_083948250.1.
- H+ [periplasm] + D Arabinose [cytosol] -> H+ [cytosol] + D Arabinose [periplasm]. D-arabinose transport via proton antiport (periplasm), encoded by WP_068755455.1 or WP_068757308.1.
- ATP [cytosol] + Reduced glutathione [cytosol] + H2O [cytosol] -> ADP [cytosol] + H+ [cytosol] + Phosphate [cytosol] + Reduced glutathione [periplasm]. Glutathione export via ABC system (cytoplasm to periplasm), no gene assigned.
- ATP [cytosol] + H2O [cytosol] + Reduced glutathione [periplasm] -> ADP [cytosol] + Reduced glutathione [cytosol] + H+ [cytosol] + Phosphate [cytosol]. Reduced glutathione via ABC system (periplasm), encoded by WP_068756073.1 and WP_068756093.1 and WP_068757341.1 and WP_083948110.1.
- Lactose [cytosol] + H+ [periplasm] -> H+ [cytosol] + Lactose [periplasm]. Lactose transport via proton aniport (periplasm), encoded by WP_068757308.1.
- H+ [periplasm] + Lactose [periplasm] <-> H+ [cytosol] + Lactose [cytosol]. Lactose transport via proton symport (periplasm), no gene assigned.
- ATP [cytosol] + H2O [cytosol] + L-Lysine [periplasm] -> ADP [cytosol] + H+ [cytosol] + L-Lysine [cytosol] + Phosphate [cytosol]. L-lysine transport via ABC system (periplasm) (EC 3.6.3.21), encoded by WP_068753273.1 and WP_068753274.1.
- L-Lysine [cytosol] + H+ [periplasm] -> H+ [cytosol] + L-Lysine [periplasm]. L-lysine transport out via proton antiport (cytoplasm to periplasm), encoded by WP_068755963.1.
- H+ [periplasm] + Melibiose [periplasm] -> H+ [cytosol] + Melibiose [cytosol]. Melibiose transport in via symport (periplasm), encoded by WP_068758601.1.
- Melibiose [cytosol] + H+ [periplasm] -> H+ [cytosol] + Melibiose [periplasm]. Melibiose transport in via antiport (periplasm), encoded by WP_068757308.1.

Genes: WP_068755871.1, WP_068753282.1, WP_068756892.1, WP_068755426.1, WP_068756073.1, WP_083948109.1, WP_083948110.1, WP_068756081.1, WP_068756083.1, WP_083948250.1, WP_068757308.1, WP_068753273.1, WP_068753274.1, WP_068755963.1, WP_068756532.1, WP_068755768.1, WP_068755769.1, WP_068755770.1, WP_068755778.1, WP_068755782.1, WP_068755784.1, WP_068757319.1, WP_068758615.1, WP_083948000.1, WP_068753599.1, WP_083947876.1, WP_068755639.1, WP_068755455.1, WP_068757754.1, WP_068757192.1, WP_083947972.1, WP_068754517.1, WP_083948081.1, WP_068756379.1, WP_068755305.1, WP_068756093.1, WP_068757341.1, WP_068755279.1, WP_068757387.1, WP_068757389.1, WP_068757391.1, WP_068757393.1, WP_068755281.1, WP_068755746.1, WP_068755934.1, WP_068757244.1, WP_068757247.1, WP_068757249.1, WP_068757610.1, WP_068757615.1, WP_068758601.1, WP_068755313.1, WP_068755315.1, WP_068755316.1, WP_068757554.1, WP_068757719.1, WP_083947925.1, WP_068756158.1, WP_068753641.1, WP_068752884.1, WP_068754717.1, WP_068755671.1

Subsystem: Transport, Inner Membrane